Organism: Neisseria dentiae. Proteins placed by automatic annotation (unreviewed entries).

Sub-pathway: pyridoxine 5'-phosphate from D-erythrose 4-phosphate
Step 3 of 5: phosphoserine transaminase (EC 2.6.1.52). Genes: serC (BWD09_06730, A0A1X3DAH1)
  O-phospho-L-serine + 2-oxoglutarate = 3-phosphooxypyruvate + L-glutamate [RHEA:14329]
  4-(phosphooxy)-L-threonine + 2-oxoglutarate = (R)-3-hydroxy-2-oxo-4-phosphooxybutanoate + L-glutamate [RHEA:16573]
Step 4 of 5: 4-hydroxythreonine-4-phosphate dehydrogenase (EC 1.1.1.262). Genes: pdxA (BWD09_03690, A0A1X3DDS7)
  4-(phosphooxy)-L-threonine + NAD(+) = 3-amino-2-oxopropyl phosphate + CO2 + NADH [RHEA:32275]
Step 5 of 5: pyridoxine 5'-phosphate synthase (EC 2.6.99.2). Genes: pdxJ (BWD09_01530, A0A1X3DFK8)
  3-amino-2-oxopropyl phosphate + 1-deoxy-D-xylulose 5-phosphate = pyridoxine 5'-phosphate + phosphate + 2 H2O + H(+) [RHEA:15265]

Pathway: pyridoxine 5'-phosphate biosynthesis (cofactor biosynthesis) in Neisseria dentiae.
